# Carbon fixation in photosynthetic organisms - Devosia rhizosphaerae
KEGG pathway dri00710
Organism: Devosia rhizosphaerae (Prokaryotes > Bacteria > Alphaproteobacteria > Devosia)
The steps and any description are KEGG's general ones. This genome's genes are matched to them by orthology.
Only part of this genome's gene assignments is listed here.
Class: Metabolism > Energy metabolism

Reductive pentose phosphate cycle (Calvin cycle) (module M00165, partly present):
(1) CO2 + D-Ribulose 1,5-bisphosphate => 3-Phospho-D-glycerate. Reaction R00024.
(2) 3-Phospho-D-glycerate => 3-Phospho-D-glyceroyl phosphate. Reaction R01512.
(3) 3-Phospho-D-glyceroyl phosphate => D-Glyceraldehyde 3-phosphate. D-Glyceraldehyde 3-phosphate + Orthophosphate + NAD+ <=> 3-Phospho-D-glyceroyl phosphate + NADH + H+ (R01061, EC 1.2.1.12). Catalysed by glyceraldehyde 3-phosphate dehydrogenase (phosphorylating): gap (QOV41_04575).
(4) D-Glyceraldehyde 3-phosphate <=> Glycerone phosphate (R01015, EC 5.3.1.1). Catalysed by triosephosphate isomerase (TIM): tpiA (QOV41_10925).
(5) D-Glyceraldehyde 3-phosphate + Glycerone phosphate => D-Fructose 1,6-bisphosphate. Reaction R01068.
(6) D-Fructose 1,6-bisphosphate => D-Fructose 6-phosphate. D-Fructose 1,6-bisphosphate + H2O <=> D-Fructose 6-phosphate + Orthophosphate (R00762, EC 3.1.3.11). Catalysed by fructose-1,6-bisphosphatase I: QOV41_14950; fructose-1,6-bisphosphatase II / sedoheptulose-1,7-bisphosphatase: glpX (QOV41_12410).
(7) D-Fructose 6-phosphate + D-Glyceraldehyde 3-phosphate => D-Erythrose 4-phosphate + D-Xylulose 5-phosphate. Reaction R01067.
(8) D-Erythrose 4-phosphate + Glycerone phosphate => Sedoheptulose 1,7-bisphosphate. Reaction R01829.
(9) From the product of step 7: D-Erythrose 4-phosphate + D-Fructose 6-phosphate => Sedoheptulose 7-phosphate + D-Glyceraldehyde 3-phosphate. Sedoheptulose 7-phosphate + D-Glyceraldehyde 3-phosphate <=> D-Erythrose 4-phosphate + D-Fructose 6-phosphate (R08575, EC 2.2.1.2). Catalysed by transaldolase: fsa (QOV41_16925).
(10) From the product of step 8: Sedoheptulose 1,7-bisphosphate => Sedoheptulose 7-phosphate. Sedoheptulose 1,7-bisphosphate + H2O <=> Sedoheptulose 7-phosphate + Orthophosphate (R01845, EC 3.1.3.11, 3.1.3.37). Catalysed by fructose-1,6-bisphosphatase II / sedoheptulose-1,7-bisphosphatase: glpX.
(11) Sedoheptulose 7-phosphate + D-Glyceraldehyde 3-phosphate => D-Ribose 5-phosphate + D-Xylulose 5-phosphate. Reaction R01641.
(12) D-Ribose 5-phosphate <=> D-Ribulose 5-phosphate (R01056, EC 5.3.1.6). Catalysed by ribose 5-phosphate isomerase A: rpiA (QOV41_15075).
(13) From the product of step 11: D-Xylulose 5-phosphate => D-Ribulose 5-phosphate. D-Ribulose 5-phosphate <=> D-Xylulose 5-phosphate (R01529, EC 5.1.3.1). Catalysed by ribulose-phosphate 3-epimerase: rpe (QOV41_08160).
(14) D-Ribulose 5-phosphate => D-Ribulose 1,5-bisphosphate. Reaction R01523.

Further reactions:
  Oxaloacetate => (S)-Malate. (S)-Malate + NAD+ <=> Oxaloacetate + NADH + H+ (R00342, EC 1.1.1.37). Catalysed by malate dehydrogenase: mdh (QOV41_05205).
  Oxaloacetate => Phosphoenolpyruvate. ATP + Oxaloacetate <=> ADP + Phosphoenolpyruvate + CO2 (R00341, EC 4.1.1.49). Catalysed by phosphoenolpyruvate carboxykinase (ATP): pckA (QOV41_18690).
